EMBL GEMs Alloscardovia macacae UMA81212: Carbohydrates and related molecules
Organism: Alloscardovia macacae UMA81212
7 reactions and 7 genes.
The model file names no subsystems; reactions are grouped by the subsystem or pathway that their identifiers have in BiGG, VMH, KEGG or MetaCyc, so a group may be only a fragment of its pathway.

1. Arabinose reductase, EC 1.1.1.2, 1.1.1.21
   L-Arabinose + H+ + NADPH <=> NADP+ + L Arabinitol  (cytosol)
   Genes: WP_086106971.1 or WP_086107227.1

2. Glucarate dehydratase, EC 4.2.1.40
   D-Glucarate => H2O + 5 Dehydro 4 deoxy D glucarate  (cytosol)
   Genes: WP_086106071.1

3. 5 dehydro 4 deoxyglucarate aldolase, EC 4.1.2.20
   5 Dehydro 4 deoxy D glucarate => Pyruvate + 2 Hydroxy 3 oxopropanoate  (cytosol)

4. 2 hydroxy 3 oxopropionate reductase  NAD, EC 1.1.1, 1.1.1.60
   (R)-Glycerate + NAD+ <=> H+ + NADH + 2 Hydroxy 3 oxopropanoate  (cytosol)

5. Glyoxalate carboligase, EC 4.1.1.47
   2 Glyoxylate + H+ => CO2 + 2 Hydroxy 3 oxopropanoate  (cytosol)
   Genes: WP_086107224.1

6. Alpha N arabinofuranosidase
   3 H2O + Alpha L Arabinan => 3 L-Arabinose  (extracellular space)
   Genes: WP_086106727.1 or WP_086106975.1

7. Maltodextrin glucosidase  dextrin
   2 H2O + Dextrin => 2 D-Glucose  (cytosol)
   Genes: WP_086106194.1